Organism: Brachypodium distachyon
Source: MapMan bin assignment (PLAZA 5.0)

Genes assigned to this bin (2):
- LOC100842359 (stromal cell-derived factor 2-like protein)
- LOC100834334 (stromal cell-derived factor 2-like protein)

MapMan bin: Protein homeostasis > protein quality control > ER Quality Control (ERQC) machinery > BiP chaperone system > ERdj3B-BiP-SDF2 chaperone complex > component SDF2
Identifier: 19.1.1.2.1.3
Parent bin: Protein homeostasis > protein quality control > ER Quality Control (ERQC) machinery > BiP chaperone system > ERdj3B-BiP-SDF2 chaperone complex
